ENTHD1: predicted functional interactions
Reactome functional interaction network. Organism: Homo sapiens.

- ENTHD1 has a predicted functional interaction (classifier score) with REPS1 (0.89).